IMP biosynthesis via de novo pathway in Tetradesmus obliquus

Class: Purine metabolism. Proteins placed by automatic annotation (unreviewed entries).

Sub-pathway: 5-amino-1-(5-phospho-D-ribosyl)imidazole-4-carboxamide from 5-amino-1-(5-phospho-D-ribosyl)imidazole-4-carboxylate
Step 2 of 2: adenylosuccinate lyase (EC 4.3.2.2). Genes: BQ4739_LOCUS9078 (A0A383VTC4)
  N(6)-(1,2-dicarboxyethyl)-AMP = fumarate + AMP [RHEA:16853]
  (2S)-2-[5-amino-1-(5-phospho-beta-D-ribosyl)imidazole-4-carboxamido]succinate = 5-amino-1-(5-phospho-beta-D-ribosyl)imidazole-4-carboxamide + fumarate [RHEA:23920]

Sub-pathway: IMP from 5-formamido-1-(5-phospho-D-ribosyl)imidazole-4-carboxamide
Step 1 of 1: IMP cyclohydrolase (EC 3.5.4.10); phosphoribosylaminoimidazolecarboxamide formyltransferase (EC 2.1.2.3). Genes: BQ4739_LOCUS2441 (A0A383VAC0)
  IMP + H2O = 5-formamido-1-(5-phospho-D-ribosyl)imidazole-4-carboxamide [RHEA:18445]
  (6R)-10-formyltetrahydrofolate + 5-amino-1-(5-phospho-beta-D-ribosyl)imidazole-4-carboxamide = 5-formamido-1-(5-phospho-D-ribosyl)imidazole-4-carboxamide + (6S)-5,6,7,8-tetrahydrofolate [RHEA:22192]

Sub-pathway: N(1)-(5-phospho-D-ribosyl)glycinamide from 5-phospho-alpha-D-ribose 1-diphosphate
Step 1 of 2: amidophosphoribosyltransferase (EC 2.4.2.14). Genes: BQ4739_LOCUS6467 (A0A383VKF7)
  5-phospho-beta-D-ribosylamine + L-glutamate + diphosphate = 5-phospho-alpha-D-ribose 1-diphosphate + L-glutamine + H2O [RHEA:14905]

Sub-pathway: N(2)-formyl-N(1)-(5-phospho-D-ribosyl)glycinamide from N(1)-(5-phospho-D-ribosyl)glycinamide (10-formyl THF route)
Step 1 of 1: phosphoribosylglycinamide formyltransferase 1 (EC 2.1.2.2). Genes: BQ4739_LOCUS11456 (A0A383W2R4)
  N(1)-(5-phospho-beta-D-ribosyl)glycinamide + (6R)-10-formyltetrahydrofolate = N(2)-formyl-N(1)-(5-phospho-beta-D-ribosyl)glycinamide + (6S)-5,6,7,8-tetrahydrofolate + H(+) [RHEA:15053]

Sub-pathway: 5-amino-1-(5-phospho-D-ribosyl)imidazole from N(2)-formyl-N(1)-(5-phospho-D-ribosyl)glycinamide
Step 1 of 2: phosphoribosylformylglycinamidine synthase (EC 6.3.5.3). Genes: BQ4739_LOCUS4289 (A0A383VEY1)
  N(2)-formyl-N(1)-(5-phospho-beta-D-ribosyl)glycinamide + L-glutamine + ATP + H2O = 2-formamido-N(1)-(5-O-phospho-beta-D-ribosyl)acetamidine + L-glutamate + ADP + phosphate + H(+) [RHEA:17129]
Step 2 of 2: phosphoribosylformylglycinamidine cyclo-ligase (EC 6.3.3.1). Genes: BQ4739_LOCUS1318 (A0A383V5A6)
  2-formamido-N(1)-(5-O-phospho-beta-D-ribosyl)acetamidine + ATP = 5-amino-1-(5-phospho-beta-D-ribosyl)imidazole + ADP + phosphate + H(+) [RHEA:23032]

Not placed at a step:
Other members. Genes: BQ4739_LOCUS1168 (A0A383V4V1), BQ4739_LOCUS1200 (A0A383V6B0), BQ4739_LOCUS2441 (A0A383V9M8), BQ4739_LOCUS4578 (A0A383VFT8), BQ4739_LOCUS10920 (A0A383W114)
